Oxidative phosphorylation in Geodermatophilus normandii

Class: Energy metabolism. Proteins placed by automatic annotation (unreviewed entries).

Member: cytochrome-c oxidase (EC 7.1.1.9). Genes: JD79_00097 (A0A317QDD7)
  4 Fe(II)-[cytochrome c] + O2 + 8 H(+)(in) = 4 Fe(III)-[cytochrome c] + 2 H2O + 4 H(+)(out) [RHEA:11436]
